Valine, leucine, and isoleucine metabolism in Rubritalea marina DSM 17716
Subsystem of EMBL GEMs Rubritalea marina DSM 17716, a genome-scale metabolic model of Rubritalea marina DSM 17716. It holds 16 reactions and 11 genes.
The model file names no subsystems; reactions are grouped by the subsystem or pathway that their identifiers have in BiGG, VMH, KEGG or MetaCyc, so a group may be only a fragment of its pathway.

1. Dihydroxy-acid dehydratase (2,3-dihydroxy-3-methylbutanoate), EC 4.2.1.9
   (R)-2,3-Dihydroxy-3-methylbutanoate => 3-Methyl-2-oxobutanoate + H2O  (cytosol)
   Genes: WP_018970613.1

2. 2-isopropylmalate synthase, EC 2.3.3.13
   3-Methyl-2-oxobutanoate + Acetyl-CoA + H2O => 3-Carboxy-3-hydroxy-4-methylpentanoate + CoA + H+  (cytosol)
   Genes: WP_018971150.1

3. 2-isopropylmalate hydratase, EC 4.2.1.33
   2-Isopropylmaleate + H2O <=> 3-Carboxy-3-hydroxy-4-methylpentanoate  (cytosol)
   Genes: WP_018970026.1 and WP_018970942.1

4. Valine transaminase, EC 2.6.1.6
   2-Oxoglutarate + L-Valine <=> 3-Methyl-2-oxobutanoate + L-Glutamate  (cytosol)
   Genes: WP_018970002.1

5. Valine-pyruvate aminotransferase, EC 2.6.1.66
   3-Methyl-2-oxobutanoate + L-Alanine => Pyruvate + L-Valine  (cytosol)
   Genes: WP_018968804.1

6. 2-aceto-2-hydroxybutanoate synthase, EC 2.2.1.6
   2-Oxobutanoate + H+ + Pyruvate => (S)-2-Aceto-2-hydroxybutanoate + CO2  (cytosol)
   Genes: WP_018968850.1 and WP_026292635.1

7. Ketol-acid reductoisomerase (2-Acetolactate), EC 1.1.1.86
   (S)-2-Aceto-2-hydroxybutanoate + H+ + NADPH <=> (R)-2,3-Dihydroxy-3-methylpentanoate + NADP+  (cytosol)
   Genes: WP_018968666.1

8. Dihydroxy-acid dehydratase (2,3-dihydroxy-3-methylpentanoate), EC 4.2.1.9
   (R)-2,3-Dihydroxy-3-methylpentanoate => (S)-3-Methyl-2-oxopentanoate + H2O  (cytosol)
   Genes: WP_018970613.1

9. Isoleucine transaminase, EC 2.6.1.42
   2-Oxoglutarate + L-Isoleucine <=> (S)-3-Methyl-2-oxopentanoate + L-Glutamate  (cytosol)
   Genes: WP_018970002.1

10. Leucine transaminase, EC 2.6.1.67
   2-Oxoglutarate + L-Leucine <=> 4-Methyl-2-oxopentanoate + L-Glutamate  (cytosol)
   Genes: WP_018970002.1

11. Acetolactate synthase, EC 2.2.1.6
   H+ + 2 Pyruvate => (S)-2-Acetolactate + CO2  (cytosol)
   Genes: WP_018968850.1 and WP_026292635.1

12. Ketol-acid reductoisomerase (2,3-dihydroxy-3-methylbutanoate), EC 1.1.1.86
   (R)-2,3-Dihydroxy-3-methylbutanoate + NADP+ <=> (S)-2-Acetolactate + H+ + NADPH  (cytosol)
   Genes: WP_018968666.1

13. 3-isopropylmalate dehydrogenase, EC 1.1.1.85
   3-Carboxy-2-hydroxy-4-methylpentanoate + NAD+ => 3-Carboxy-4-methyl-2-oxopentanoate + H+ + NADH  (cytosol)
   Genes: WP_018968927.1

14. 2-Oxo-4-methyl-3-carboxypentanoate decarboxylation, EC 1.1.1.85
   3-Carboxy-4-methyl-2-oxopentanoate + H+ => 4-Methyl-2-oxopentanoate + CO2  (cytosol)
   Genes: WP_018968927.1 (can also be spontaneous)

15. 3-isopropylmalate dehydratase, EC 4.2.1.33
   3-Carboxy-2-hydroxy-4-methylpentanoate <=> 2-Isopropylmaleate + H2O  (cytosol)
   Genes: WP_018970026.1 and WP_018970942.1

16. L-threonine deaminase, EC 4.3.1.19
   L-Threonine => 2-Oxobutanoate + Ammonium  (cytosol)
   Genes: WP_018969393.1

Genes: WP_018968850.1, WP_026292635.1, WP_018970613.1, WP_018970002.1, WP_018968927.1, WP_018970026.1, WP_018970942.1, WP_018971150.1, WP_018968666.1, WP_018969393.1, WP_018968804.1